Organism: Flavobacterium silvisoli. Proteins placed by automatic annotation (unreviewed entries).

Sub-pathway: (S)-ureidoglycolate from allantoate (aminidohydrolase route)
Step 1 of 1: allantoicase (EC 3.5.3.4). Genes: alc (EZL74_11940, A0A4Q9YQ58)
  allantoate + H2O = (S)-ureidoglycolate + urea [RHEA:11016]

Pathway: (S)-allantoin degradation (nitrogen metabolism) in Flavobacterium silvisoli.
